Triacylglycerol biosynthesis in Paecilomyces variotii

Class: Glycerolipid metabolism. Proteins placed by automatic annotation (unreviewed entries).

Member: diacylglycerol O-acyltransferase (EC 2.3.1.20). Genes: C8Q69DRAFT_421150 (A0A443HMR3), C8Q69DRAFT_181586 (A0A443I3P7)
  an acyl-CoA + a 1,2-diacyl-sn-glycerol = a triacyl-sn-glycerol + CoA [RHEA:10868]
